# Quorum sensing - Trichormus variabilis
KEGG pathway ava02024
Organism: Trichormus variabilis (Prokaryotes > Bacteria > Cyanobacteriota > Trichormus)
Genes are placed on KEGG's reference pathway by orthology. The organism may not use every step.
Class: Cellular Processes > Cellular community - prokaryotes

Quorum sensing (QS) is a regulatory system that allows bacteria to share information about cell density and adjust gene expression accordingly. All QS bacteria produce and release chemical signal molecules called autoinducers (AIs) that increase in concentration as a function of cell density. The most commonly studied AIs belong to one of the following three categories: acylated homoserine lactones, also referred to as AI-1, used by Gram-negative bacteria; peptide signals, used by Gram-positive bacteria; and AI-2, used by both Gram-negative and Gram-positive bacteria. QS can be divided into at least 4 steps: production of AIs by the bacterial cell; release of AIs, either actively or passively, into the surrounding environment; recognition of AIs by specific receptors; and leading to changes in gene regulation once they exceed a threshold concentration. The processes controlled by QS include virulence, competence, conjugation, antibiotic production, motility, sporulation, and biofilm formation.

Genes:
* Ava_3087: conserved hypothetical protein [K03666]
* Ava_4721: anthranilate synthase, component I [K01657; EC 4.1.3.27]
* Ava_2780: aminodeoxychorismate synthase, glutamine amidotransferase subunit [K01658; EC 4.1.3.27]
* Ava_0334: 3-deoxy-D-arabinoheptulosonate-7-phosphate synthase [K01626; EC 2.5.1.54]
* Ava_3062: periplasmic polyamine-binding protein of ABC transporter [K02055]
* Ava_0465: amino acid/amide ABC transporter substrate-binding protein, HAAT family [K01999]
* Ava_0466: amino acid/amide ABC transporter membrane protein 1, HAAT family [K01997]
* Ava_0470: amino acid/amide ABC transporter ATP-binding protein 1, HAAT family [K01995]
* Ava_0473: amino acid/amide ABC transporter ATP-binding protein 2, HAAT family [K01996]
* Ava_3173: AMP-dependent synthetase and ligase [K01897; EC 6.2.1.3]
* Ava_3987: AMP-dependent synthetase and ligase [K01897; EC 6.2.1.3]
* Ava_0144: Cyclic nucleotide-binding domain (cNMP-BD) protein [K10914]
* Ava_3066: transcriptional regulator, Crp/Fnr family [K10914]
* Ava_3692: Cyclic nucleotide-binding domain (cNMP-BD) protein [K10914]
* Ava_4550: Cyclic nucleotide-binding domain (cNMP-BD) protein [K10914]
* Ava_1457: diaminohydroxyphosphoribosylaminopyrimidine deaminase / 5-amino-6-(5-phosphoribosylamino)uracil reductase [K11752; EC 3.5.4.26, 1.1.1.193]
* Ava_1810: extracellular solute-binding protein, family 5 [K02035]
* Ava_1509: extracellular solute-binding protein, family 5 [K02035]
* Ava_1563: extracellular solute-binding protein, family 5 [K02035]
* Ava_C0011: extracellular solute-binding protein, family 5 [K02035]
* Ava_B0216: extracellular solute-binding protein, family 5 [K02035]
* Ava_2469: Binding-protein-dependent transport systems inner membrane component [K02033]
* Ava_1510: Binding-protein-dependent transport systems inner membrane component [K02033]
* Ava_B0215: Binding-protein-dependent transport systems inner membrane component [K02033]
* Ava_0004: Binding-protein-dependent transport systems inner membrane component [K02033]
* Ava_C0012: Binding-protein-dependent transport systems inner membrane component [K02033]
* Ava_0003: Binding-protein-dependent transport systems inner membrane component [K02034]
* Ava_2263: Binding-protein-dependent transport systems inner membrane component [K02034]
* Ava_4163: Binding-protein-dependent transport systems inner membrane component [K02034]
* Ava_B0214: Binding-protein-dependent transport systems inner membrane component [K02034]
* Ava_C0013: Binding-protein-dependent transport systems inner membrane component [K02034]
* Ava_2045: ABC transporter-like protein [K02031]
* Ava_C0014: Oligopeptide/dipeptide ABC transporter, ATP-binding protein-like protein [K02031]
* Ava_B0213: Oligopeptide/dipeptide ABC transporter, ATP-binding protein-like protein [K02031]
* Ava_4993: ABC transporter-like protein [K02032]
* Ava_B0212: ABC transporter-like protein [K02032]
* Ava_3435: 60 kDa inner membrane insertion protein [K03217]
* Ava_3522: Peptidase S8 and S53, subtilisin, kexin, sedolisin [K14645; EC 3.4.21.-]
* Ava_2550: protein translocase subunit secE/sec61 gamma [K03073]
* Ava_0724: Preprotein translocase SecG subunit [K03075]
* Ava_0709: protein translocase subunit secY/sec61 alpha [K03076]
* Ava_2124: protein translocase subunit secA [K03070; EC 7.4.2.8]
* Ava_0277: signal recognition particle-docking protein FtsY [K03110]
* Ava_4358: signal recognition particle subunit FFH/SRP54 (srp54) [K03106; EC 3.6.5.4]
* Ava_3402: Response regulator receiver domain protein (CheY) [K02490]
